Dimethylallyl diphosphate biosynthesis in Candidatus Campylobacter infans

Class: Isoprenoid biosynthesis. Proteins placed by automatic annotation (unreviewed entries).

Sub-pathway: dimethylallyl diphosphate from (2E)-4-hydroxy-3-methylbutenyl diphosphate
Step 1 of 1: 4-hydroxy-3-methylbut-2-enyl diphosphate reductase (EC 1.17.7.4). Genes: ispH (CINF_1380, A0A7H9CKN6)
  dimethylallyl diphosphate + 2 oxidized [2Fe-2S]-[ferredoxin] + H2O = (2E)-4-hydroxy-3-methylbut-2-enyl diphosphate + 2 reduced [2Fe-2S]-[ferredoxin] + 2 H(+) [RHEA:24825]
  isopentenyl diphosphate + 2 oxidized [2Fe-2S]-[ferredoxin] + H2O = (2E)-4-hydroxy-3-methylbut-2-enyl diphosphate + 2 reduced [2Fe-2S]-[ferredoxin] + 2 H(+) [RHEA:24488]
